EMBL GEMs Chlamydia suis: Pentose phosphate pathway
Organism: Chlamydia suis
10 reactions and 8 genes.
The model file names no subsystems; reactions are grouped by the subsystem or pathway that their identifiers have in BiGG, VMH, KEGG or MetaCyc, so a group may be only a fragment of its pathway.

1. Glucose 6-phosphate dehydrogenase (G6PDH2r), EC 1.1.1.49
   D-Glucose 6-phosphate + NADP+ ⇌ 6-phospho-D-glucono-1,5-lactone + H+ + NADPH  (cytosol)
   Genes: WP_080132910.1

2. 6-phosphogluconolactonase (PGL), EC 3.1.1.31
   6-phospho-D-glucono-1,5-lactone + H2O → 6-Phospho-D-gluconate + H+  (cytosol)
   Genes: pgl [WP_035406254_1]

3. Phosphogluconate dehydrogenase (GND), EC 1.1.1.44
   6-Phospho-D-gluconate + NADP+ → CO2 + NADPH + D-Ribulose 5-phosphate  (cytosol)
   Genes: WP_080132818.1

4. Ribulose 5-phosphate 3-epimerase (RPE), EC 5.1.3.1
   D-Ribulose 5-phosphate ⇌ D-Xylulose 5-phosphate  (cytosol)
   Genes: WP_080123541.1

5. Transketolase (TKT1), EC 2.2.1.1
   Alpha-D-Ribose 5-phosphate + D-Xylulose 5-phosphate ⇌ Glyceraldehyde 3-phosphate + Sedoheptulose 7-phosphate  (cytosol)
   Genes: WP_080133191.1

6. Transaldolase (TALA), EC 2.2.1.2
   Glyceraldehyde 3-phosphate + Sedoheptulose 7-phosphate ⇌ D-Erythrose 4-phosphate + D-Fructose 6-phosphate  (cytosol)
   Genes: tal [WP_035406181_1]

7. Transketolase (TKT2), EC 2.2.1.1
   D-Erythrose 4-phosphate + D-Xylulose 5-phosphate ⇌ D-Fructose 6-phosphate + Glyceraldehyde 3-phosphate  (cytosol)
   Genes: WP_080133191.1

8. Ribose-5-phosphate isomerase (RPI), EC 5.3.1.6
   Alpha-D-Ribose 5-phosphate ⇌ D-Ribulose 5-phosphate  (cytosol)
   Genes: WP_080123569.1

9. Glucose 6 phosphate isomerase (G6PI), EC 5.3.1.9
   D-Glucose 6-phosphate ⇌ Beta D glucose 6 phosphate  (cytosol)
   Genes: WP_099156068.1

10. Beta-D-Glucose-6-phosphate NADP+ 1-oxoreductase (G6PBDH), EC 1.1.1.49
   NADP+ + Beta D glucose 6 phosphate → 6-phospho-D-glucono-1,5-lactone + H+ + NADPH  (cytosol)
   Genes: WP_080132910.1

Genes: WP_080132910.1, WP_099156068.1, WP_080132818.1, pgl, WP_080123541.1, WP_080123569.1, tal, WP_080133191.1